Zymoseptoria_brevis_gca_000966595.ASM96659v1-M-810.5470989025156 (icakin/zt-temperature-prothioconazole): Glycerophospholipid metabolism
Organism: Zymoseptoria brevis
27 reactions and 20 genes.
The model file names no subsystems; reactions are grouped by the subsystem or pathway that their identifiers have in BiGG, VMH, KEGG or MetaCyc, so a group may be only a fragment of its pathway.

1. sn-Glycerol-3-phosphate:NAD+ 2-oxidoreductase (1.1.1.8|1.1.1.94)
   glycerone phosphate + H+ + NADH(2-) → sn-glycerol 3-phosphate(2-) + NAD(1-)  (cytosol)
   Genes: KJX97474

2. CTP:1.2-diacyl-sn-glycerol 3-phosphotransferase (2.7.1.174)
   1,2-diacyl-sn-glycerol + CTP(4-) → CDP(3-) + H+ + phosphatidate  (cytosol)
   Genes: KJY02533

3. CTP:phosphatidate cytidyltransferase (2.7.7.41)
   CTP(4-) + H+ + phosphatidate → CDP-diacylglycerol(2-) + diphosphate(3-)  (cytosol)
   Genes: KJX97894

4. CTP:phosphatidate cytidyltransferase (2.7.7.41)
   CTP(4-) + H+ + phosphatidate → CDP-diacylglycerol(2-) + diphosphate(3-)  (mitochondrion)
   Genes: KJX97894

5. CDP-diacylglycerol:sn-glycerol-3-phosphate 3-phosphatidyltransferase (2.7.8.5)
   CDP-diacylglycerol(2-) + sn-glycerol 3-phosphate(2-) → CMP(2-) + 1-(3-sn-phosphatidyl)-sn-glycerol 3-phosphate + H+  (mitochondrion)
   Genes: KJY00613

6. Phosphatidylglycerophosphate phosphohydrolase (3.1.3.27)
   water + 1-(3-sn-phosphatidyl)-sn-glycerol 3-phosphate → phosphatidylglycerol(1-) + hydrogenphosphate  (mitochondrion)
   Genes: KJX95117

7. Phsophatidyl-L-serine carboxy-lyase (4.1.1.65)
   H+ + 3-sn-phosphatidyl-L-serine(1-) → carbon dioxide + phosphatidylethanolamine zwitterion  (cytosol)
   Genes: KJX98627

8. S-adenosyl-L-methionine:phosphatidylethanolamine N-methyltransferase (2.1.1.17)
   S-adenosyl-L-methionine zwitterion + phosphatidylethanolamine zwitterion ⇌ S-adenosyl-L-homocysteine zwitterion + 2 H+ + phosphatidyl-N-methylethanolamine  (cytosol)
   Genes: KJX98824

9. S-adenosyl-L-methionine:phosphatidyl-N-methylethanolamine N-methyltransferase (2.1.1.16|2.1.1.71)
   S-adenosyl-L-methionine zwitterion + phosphatidyl-N-methylethanolamine ⇌ S-adenosyl-L-homocysteine zwitterion + 2 H+ + phosphatidyl-N,N-dimethylethanolamine  (cytosol)
   Genes: KJY01995

10. S-adenosyl-L-methionine:phosphatidyl-N-dimethylethanolamine N-methyltransferase (2.1.1.16|2.1.1.71)
   S-adenosyl-L-methionine zwitterion + phosphatidyl-N,N-dimethylethanolamine ⇌ S-adenosyl-L-homocysteine zwitterion + H+ + 1,2-diacyl-sn-glycero-3-phosphocholine  (cytosol)
   Genes: KJY01995

11. phosphatidylcholine 2-acylhydrolase (3.1.1.4)
   water + 1,2-diacyl-sn-glycero-3-phosphocholine → 1-O-acyl-sn-glycero-3-phosphocholine(1+) + fatty acid  (cytosol)
   Genes: KJX98836

12. Acyl-CoA:1-acyl-sn-glycero-3-phosphocholine O-acyltransferase (2.3.1.23)
   1-O-acyl-sn-glycero-3-phosphocholine(1+) + acyl-CoA → coenzyme A(4-) + H+ + 1,2-diacyl-sn-glycero-3-phosphocholine  (cytosol)
   Genes: KJX99558

13. Acyl-CoA:1-acyl-sn-glycero-3-phosphoethanolamine O-acyltransferase (2.3.1.23)
   phosphatidylethanolamine zwitterion + coenzyme A(4-) → 1-acyl-sn-glycero-3-phosphoethanolamine + acyl-CoA + 2 H+  (cytosol)
   Genes: KJX99558

14. 1-Acyl-sn-glycero-3-phosphoethanolamine aldehydohydrolase (3.1.1.5)
   1-acyl-sn-glycero-3-phosphoethanolamine + water → fatty acid + sn-glycero-3-phosphoethanolamine zwitterion  (cytosol)
   Genes: KJX97934

15. sn-Glycero-3-phosphoethanolamine glycerophosphohydrolase (3.1.4.2|3.1.4.46)
   sn-glycero-3-phosphoethanolamine zwitterion + water → ethanolaminium(1+) + sn-glycerol 3-phosphate(2-) + H+  (cytosol)
   Genes: KJX95626

16. ATP:ethanolamine O-phosphotransferase (2.7.1.82)
   ATP(4-) + ethanolaminium(1+) → ADP(3-) + O-phosphonatoethanaminium(1-) + H+  (cytosol)
   Genes: KJX98948

17. CTP:ethanolamine-phosphate cytidylyltransferase (2.7.7.14)
   CTP(4-) + O-phosphonatoethanaminium(1-) + H+ → CDP-ethanolamine(1-) + diphosphate(3-)  (cytosol)
   Genes: KJX92065

18. CDPethanolamine:1.2-diacylglycerol ethanolaminephosphotransferase (2.7.8.1)
   1,2-diacyl-sn-glycerol + CDP-ethanolamine(1-) → CMP(2-) + H+ + phosphatidylethanolamine zwitterion  (cytosol)
   Genes: KJX98247 or KJX92591

19. 2-Acyl-sn-glycero-3-phosphoethanolamine O-acyltransferase (2.3.1.40)
   phosphatidylethanolamine zwitterion + holo-[acp] → 2-acyl-sn-glycero-3-phosphoethanolamine + acyl-carrier protein  (cytosol)

20. L-2-Lysophosphatidylethanolamine aldehydohydrolase (3.1.1.5)
   2-acyl-sn-glycero-3-phosphoethanolamine + water → fatty acid + sn-glycero-3-phosphoethanolamine zwitterion  (cytosol)
   Genes: KJX97934

21. Acyl-CoA:glycerone-phosphate O-acyltransferase (2.3.1.42)
   acyl-CoA + glycerone phosphate → 1-acylglycerone 3-phosphate + coenzyme A(4-)  (cytosol)
   Genes: KJX97319

22. 1-acylglycerone phosphate reductase (1.1.1.101)
   1-acylglycerone 3-phosphate + NADPH(4-) → 1-acyl-sn-glycerol 3-phosphate + NADP(3-)  (cytosol)
   Genes: KJX95354

23. phosphatidylcholine phosphatidohydrolase (3.1.4.4)
   water + 1,2-diacyl-sn-glycero-3-phosphocholine → choline + phosphatidate + 2 H+  (cytosol)
   Genes: KJY02500

24. ATP:choline phosphotransferase (2.7.1.32)
   ATP(4-) + choline → ADP(3-) + choline phosphate(1-) + H+  (cytosol)
   Genes: KJX98948

25. CTP:choline-phosphate cytidylyltransferase (2.7.7.15)
   choline phosphate(1-) + CTP(4-) + H+ → CDP-choline(1-) + diphosphate(3-)  (cytosol)
   Genes: KJX93255

26. 1-Acyl-sn-glycero-3-phosphocholine acylhydrolase (3.1.1.5)
   1-O-acyl-sn-glycero-3-phosphocholine(1+) + water → fatty acid + sn-glycero-3-phosphocholine + H+  (cytosol)
   Genes: KJX97934

27. sn-Glycero-3-phosphocholine glycerophosphohydrolase (3.1.4.2|3.1.4.46)
   sn-glycero-3-phosphocholine + water → choline + sn-glycerol 3-phosphate(2-) + H+  (cytosol)
   Genes: KJX95626